One subsystem of EMBL GEMs Paenibacillus chitinolyticus NBRC 15660, a genome-scale metabolic model of Paenibacillus chitinolyticus NBRC 15660: 4 reactions and 4 genes.
The model file names no subsystems; reactions are grouped by the subsystem or pathway that their identifiers have in BiGG, VMH, KEGG or MetaCyc, so a group may be only a fragment of its pathway.

reaction | equation | compartment | EC | gene rule | PMID
Acetyl CoA C acyltransferase  decanoyl CoA | Acetyl-CoA + Decanoyl CoA ⇌ 3-Oxododecanoyl-CoA + CoA | cytosol | 2.3.1.16 | PC41400_RS20800 | -
Acyl CoA dehydrogenase  2 methylbutnoyl CoA | O2 + 2 2-Methylbutanoyl-CoA → 2 H2O + 2 Trans-2-Methylbut-2-enoyl-CoA | cytosol | 1.3.99.2 | PC41400_RS10610 or PC41400_RS20795 | -
Acyl CoA dehydrogenase  decanoyl CoA | NAD+ + Decanoyl CoA ⇌ Trans-Dec-2-enoyl-CoA + H+ + NADH | cytosol | 1.1.1, 1.3.99.3 | - | -
3 hydroxyacyl CoA dehydrogenase | NAD+ + 3-Hydroxy-2-methylpropanoate → H+ + NADH + S Methylmalonate semialdehyde | cytosol | - | PC41400_RS20805 | -

Subsystem: Lipids